Acetoin degradation in Corynebacterium phocae

Class: Ketone degradation. Proteins placed by automatic annotation (unreviewed entries).

Other members. Genes: CPHO_06810 (A0A1L7D3R6)
